Pathway: Sphingolipid signaling pathway - Theropithecus gelada (gelada)
KEGG pathway tge04071
Organism: Theropithecus gelada (gelada) (Eukaryotes > Animals > Mammals > Primates)
Projected from a reference pathway through KEGG orthologs, so not all of it need apply to this organism.
Class: Environmental Information Processing > Signal transduction

## Interactions and regulation (reference wiring, genes placed by orthology)
  TNF activates TNFRSF1A.
  TNFRSF1A activates NSMAF and TRADD.
  TRADD activates TRAF2.
  TRAF2 indirectly activates SPHK1/SPHK2.
  NSMAF activates SMPD2.
  Peroxynitrite indirectly activates SMPD1.
  Adenosine activates ADORA1/BDKRB2/OPRD1.
  ADORA1/BDKRB2/OPRD1 activates GNAI2/GNAI1/GNAI3.
  GNAI2/GNAI1/GNAI3 activates PLCB3 group (PLCB3, PLCB2, PLCB1, PLCB4).
  PLCB3 group indirectly activates PRKCE.
  PRKCE activates SPHK1/SPHK2.
  FCER1A/MS4A2/FCER1G binds FYN.
  FYN activates GAB2.
  GAB2 activates PIK3CA group (PIK3CA, PIK3CB, PIK3CD, PIK3R2, PIK3R3, PIK3R1).
  PIK3CA group activates Phosphatidylinositol-3,4,5-trisphosphate.
  Phosphatidylinositol-3,4,5-trisphosphate activates PLD2/PLD1.
  PLD2/PLD1 activates SPHK1/SPHK2.
  N-Acylsphingosine activates CTSD, MAP3K5, PRKCZ/112617420 [PRKCZ] and PPP2CA group (PPP2CA, PPP2CB, PPP2R1B, PPP2R1A, PPP2R2C, PPP2R2B, PPP2R2A, PPP2R2D, PPP2R3B, PPP2R3A, PPP2R3C, PPP2R5B, PPP2R5D, PPP2R5C, PPP2R5E, PPP2R5A, 112608673 [PPP2R5]).
  MAP3K5 activates MAPK10/MAPK9/MAPK8 and MAPK14 group (MAPK14, MAPK13, MAPK11, MAPK12).
  MAPK14 group indirectly activates BAX.
  MAPK14 group inhibits AKT3/AKT2/AKT1.
  AKT3/AKT2/AKT1 activates BCL2.
  BCL2 binds TP53.
  MAPK10/MAPK9/MAPK8 indirectly activates BAX.
  CTSD indirectly activates BID.
  BID activates BAX.
  PRKCZ/112617420 [PRKCZ] inhibits AKT3/AKT2/AKT1.
  PPP2CA group inhibits AKT3/AKT2/AKT1 and BCL2 by dephosphorylation.
  KNG1 activates ADORA1/BDKRB2/OPRD1.
  MAPK3/MAPK1 activates SPHK1/SPHK2.
  AKT3/AKT2/AKT1 activates NOS3 by phosphorylation.
  NOS3 activates Nitric oxide.
  Sphingosine 1-phosphate activates S1PR1, S1PR2, S1PR3, S1PR4 and S1PR5.
  S1PR2 activates GNAI2/GNAI1/GNAI3, GNAQ and GNA12/GNA13.
  GNAI2/GNAI1/GNAI3 activates HRAS/KRAS/NRAS and PIK3CA group.
  HRAS/KRAS/NRAS activates RAF1.
  RAF1 activates MAP2K1/MAP2K2 by phosphorylation.
  MAP2K1/MAP2K2 activates MAPK3/MAPK1 by phosphorylation.
  PIK3CA group activates RAC1/RAC2/RAC3.
  PLCB3 group activates D-myo-Inositol 1,4,5-trisphosphate and Diacylglycerol.
  Diacylglycerol activates PRKCA/PRKCB/PRKCG.
  GNAQ activates PLCB3 group.
  GNA12/GNA13 activates RHOC/RHOA/112622050 [RHOA].
  RHOC/RHOA/112622050 [RHOA] activates ROCK1/ROCK2.
  ROCK1/ROCK2 activates PTEN and NFKB1/RELA.
  S1PR1 activates GNAI2/GNAI1/GNAI3.
  S1PR5 activates GNAI2/GNAI1/GNAI3 and GNA12/GNA13.
  S1PR3 activates GNAI2/GNAI1/GNAI3, GNAQ and GNA12/GNA13.
  S1PR4 activates GNAI2/GNAI1/GNAI3 and GNA12/GNA13.

## Genes
  SPTLC1 (112607886): serine palmitoyltransferase 1 isoform X1 [K00654; EC 2.3.1.50]
  SPTLC2 (112629139): serine palmitoyltransferase 2 [K00654; EC 2.3.1.50]
  SPTLC3 (112633685): serine palmitoyltransferase 3 [K00654; EC 2.3.1.50]
  PIK3CA (112618874): phosphatidylinositol 4,5-bisphosphate 3-kinase catalytic subunit alpha isoform [K00922; EC 2.7.1.153]
  PIK3CB (112619294): phosphatidylinositol 4,5-bisphosphate 3-kinase catalytic subunit beta isoform [K00922; EC 2.7.1.153]
  PIK3CD (112634042): phosphatidylinositol 4,5-bisphosphate 3-kinase catalytic subunit delta isoform [K00922; EC 2.7.1.153]
  PTEN (112631315): phosphatidylinositol 3,4,5-trisphosphate 3-phosphatase and dual-specificity protein phosphatase PTEN isoform X1 [K01110; EC 3.1.3.16, 3.1.3.48, 3.1.3.67]
  PLD2 (112610028): phospholipase D2 isoform X1 [K01115; EC 3.1.4.4]
  PLD1 (112619557): phospholipase D1 [K01115; EC 3.1.4.4]
  CTSD (112605993): cathepsin D isoform X1 [K01379; EC 3.4.23.5]
  ACER2 (112608223): alkaline ceramidase 2 [K01441; EC 3.5.1.23]
  ACER1 (112613200): alkaline ceramidase 1 [K01441; EC 3.5.1.23]
  SGPL1 (112631747): sphingosine-1-phosphate lyase 1 [K01634; EC 4.1.2.27]
  BAX (112613606): apoptosis regulator BAX isoform X1 [K02159]
  BCL2 (112611529): apoptosis regulator Bcl-2 isoform X1 [K02161]
  NFKB1 (112624752): nuclear factor NF-kappa-B p105 subunit isoform X1 [K02580]
  PIK3R2 (112612001): phosphatidylinositol 3-kinase regulatory subunit beta isoform X1 [K02649]
  PIK3R3 (112614522): phosphatidylinositol 3-kinase regulatory subunit gamma isoform X1 [K02649]
  PIK3R1 (112625914): phosphatidylinositol 3-kinase regulatory subunit alpha isoform X1 [K02649]
  PRKCA (112609643): protein kinase C alpha type [K02677; EC 2.7.11.13]
  HRAS (112607359): GTPase HRas isoform X1 [K02833]
  TNF (112622917): tumor necrosis factor [K03156]
  TNFRSF1A (112635096): tumor necrosis factor receptor superfamily member 1A isoform X1 [K03158]
  TRADD (112614422): tumor necrosis factor receptor type 1-associated DEATH domain protein isoform X1 [K03171]
  TRAF2 (112608018): TNF receptor-associated factor 2 [K03173; EC 2.3.2.27]
  PPP2R1B (112605718): serine/threonine-protein phosphatase 2A 65 kDa regulatory subunit A beta isoform isoform X1 [K03456]
  PPP2R1A (112612082): serine/threonine-protein phosphatase 2A 65 kDa regulatory subunit A alpha isoform isoform X1 [K03456]
  KNG1 (112618101): kininogen-1 isoform X1 [K03898]
  BDKRB2 (112629415): B2 bradykinin receptor isoform X1 [K03916]
  OPRD1 (112635127): delta-type opioid receptor [K04213]
  ADORA1 (112611223): adenosine receptor A1 [K04265]
  S1PR1 (112611420): sphingosine 1-phosphate receptor 1 isoform X1 [K04288]
  S1PR3 (112608543): sphingosine 1-phosphate receptor 3 [K04290]
  S1PR2 (112613575): sphingosine 1-phosphate receptor 2 [K04292]
  S1PR4 (112612872): sphingosine 1-phosphate receptor 4 isoform X1 [K04293]
  S1PR5 (112612607): sphingosine 1-phosphate receptor 5 [K04295]
  GNA12 (112620279): guanine nucleotide-binding protein subunit alpha-12 isoform X1 [K04346]
  PPP2R2C (112624879): protein phosphatase 2, regulatory subunit B, gamma isoform X1 [K04354]
  PPP2R2B (112626231): serine/threonine-protein phosphatase 2A 55 kDa regulatory subunit B beta isoform isoform X1 [K04354]
  PPP2R2A (112630424): serine/threonine-protein phosphatase 2A 55 kDa regulatory subunit B alpha isoform isoform X1 [K04354]
  PPP2R2D (112631171): serine/threonine-protein phosphatase 2A 55 kDa regulatory subunit B delta isoform isoform X1 [K04354]
  RAF1 (112619721): RAF proto-oncogene serine/threonine-protein kinase isoform X1 [K04366; EC 2.7.11.1]
  MAP2K1 (112627624): dual specificity mitogen-activated protein kinase kinase 1 isoform X1 [K04368; EC 2.7.12.2]
  MAP2K2 (112612394): LOW QUALITY PROTEIN: dual specificity mitogen-activated protein kinase kinase 2 [K04369; EC 2.7.12.2]
  MAPK3 (112614214): mitogen-activated protein kinase 3 isoform X1 [K04371; EC 2.7.11.24]
  MAPK1 (112632792): mitogen-activated protein kinase 1 isoform X1 [K04371; EC 2.7.11.24]
  PPP2CA (112626074): serine/threonine-protein phosphatase 2A catalytic subunit alpha isoform isoform X1 [K04382; EC 3.1.3.16]
  PPP2CB (112630018): serine/threonine-protein phosphatase 2A catalytic subunit beta isoform [K04382; EC 3.1.3.16]
  RAC1 (112620191): ras-related C3 botulinum toxin substrate 1 isoform X1 [K04392]
  MAP3K5 (112623422): mitogen-activated protein kinase kinase kinase 5 [K04426; EC 2.7.11.25]
  MAPK10 (112624632): mitogen-activated protein kinase 10 isoform X1 [K04440; EC 2.7.11.24]
  MAPK9 (112626308): mitogen-activated protein kinase 9 isoform X1 [K04440; EC 2.7.11.24]
  MAPK8 (112631631): mitogen-activated protein kinase 8 isoform X1 [K04440; EC 2.7.11.24]
  MAPK14 (112622701): mitogen-activated protein kinase 14 isoform X1 [K04441; EC 2.7.11.24]
  MAPK13 (112623522): mitogen-activated protein kinase 13 isoform X1 [K04441; EC 2.7.11.24]
  MAPK11 (112633066): mitogen-activated protein kinase 11 [K04441; EC 2.7.11.24]
  MAPK12 (112633654): mitogen-activated protein kinase 12 isoform X1 [K04441; EC 2.7.11.24]
  TP53 (112610199): cellular tumor antigen p53 isoform X1 [K04451]
  AKT3 (112609286): RAC-gamma serine/threonine-protein kinase isoform X1 [K04456; EC 2.7.11.1]
  AKT2 (112612288): RAC-beta serine/threonine-protein kinase isoform X1 [K04456; EC 2.7.11.1]
  AKT1 (112629473): RAC-alpha serine/threonine-protein kinase isoform X1 [K04456; EC 2.7.11.1]
  RHOC (112608311): rho-related GTP-binding protein RhoC isoform X1 [K04513]
  RHOA (112618614): transforming protein RhoA isoform X1 [K04513]
  112622050: Ras homolog gene family, member A [K04513]
  ROCK1 (112611421): rho-associated protein kinase 1 [K04514; EC 2.7.11.39]
  GNAI2 (112618989): guanine nucleotide-binding protein G(i) subunit alpha-2 isoform X1 [K04630]
  GNAI1 (112620903): guanine nucleotide-binding protein G(i) subunit alpha-1 isoform X1 [K04630]
  GNAI3 (112625820): guanine nucleotide-binding protein G(k) subunit alpha [K04630]
  GNAQ (112607858): guanine nucleotide-binding protein G(q) subunit alpha [K04634]
  GNA13 (112609527): guanine nucleotide-binding protein subunit alpha-13 isoform X1 [K04639]
  CERS1 (112613582): ceramide synthase 1 isoform X1 [K04710; EC 2.3.1.299]
  DEGS1 (112622488): sphingolipid delta(4)-desaturase DES1 isoform X1 [K04712; EC 1.14.19.17, 1.14.18.5]
  DEGS2 (112628461): sphingolipid delta(4)-desaturase/C4-monooxygenase DES2 [K04712; EC 1.14.19.17, 1.14.18.5]
  SGMS2 (112624680): phosphatidylcholine:ceramide cholinephosphotransferase 2 [K04714; EC 2.7.8.27, 2.7.8.48, 3.1.4.62]
  SGMS1 (112631808): phosphatidylcholine:ceramide cholinephosphotransferase 1 [K04714; EC 2.7.8.27, 2.7.8.48, 3.1.4.62]
  SGPP1 (112629436): sphingosine-1-phosphate phosphatase 1 [K04716; EC 3.1.3.114]
  SGPP2 (112636112): sphingosine-1-phosphate phosphotase 2 [K04717; EC 3.1.3.114]
  SPHK1 (112608916): sphingosine kinase 1 isoform X1 [K04718; EC 2.7.1.91]
  SPHK2 (112612325): sphingosine kinase 2 isoform X1 [K04718; EC 2.7.1.91]
  BID (112632621): BH3-interacting domain death agonist isoform X1 [K04726]
  RELA (112605794): transcription factor p65 isoform X1 [K04735]
  ABCC1 (112614286): multidrug resistance-associated protein 1 [K05665; EC 7.6.2.3]
  FYN (112622714): tyrosine-protein kinase Fyn isoform X1 [K05703; EC 2.7.10.2]
  PLCB3 (112607332): 1-phosphatidylinositol 4,5-bisphosphate phosphodiesterase beta-3 isoform X1 [K05858; EC 3.1.4.11]
  PLCB2 (112627584): 1-phosphatidylinositol 4,5-bisphosphate phosphodiesterase beta-2 isoform X1 [K05858; EC 3.1.4.11]
  PLCB1 (112633067): 1-phosphatidylinositol 4,5-bisphosphate phosphodiesterase beta-1 isoform X1 [K05858; EC 3.1.4.11]
  PLCB4 (112633206): 1-phosphatidylinositol 4,5-bisphosphate phosphodiesterase beta-4 isoform X1 [K05858; EC 3.1.4.11]
  KRAS (112634105): GTPase KRas isoform X1 [K07827]
  NRAS (112619416): GTPase NRas isoform X1 [K07828]
  RAC2 (112633210): ras-related C3 botulinum toxin substrate 2 [K07860]
  RAC3 (112609500): ras-related C3 botulinum toxin substrate 3 isoform X1 [K07861]
  FCER1G (112629924): high affinity immunoglobulin epsilon receptor subunit gamma isoform X1 [K07983]
  FCER1A (112606008): high affinity immunoglobulin epsilon receptor subunit alpha [K08089]
  MS4A2 (112606521): high affinity immunoglobulin epsilon receptor subunit beta [K08090]
  GAB2 (112606981): GRB2-associated-binding protein 2 [K08091]
  PPP2R3B (112615761): LOW QUALITY PROTEIN: serine/threonine-protein phosphatase 2A regulatory subunit B'' subunit beta [K11583]
  PPP2R3A (112618890): serine/threonine-protein phosphatase 2A regulatory subunit B'' subunit alpha isoform X1 [K11583]
  PPP2R3C (112628974): serine/threonine-protein phosphatase 2A regulatory subunit B'' subunit gamma isoform X1 [K11583]
  PPP2R5B (112606924): serine/threonine-protein phosphatase 2A 56 kDa regulatory subunit beta isoform [K11584]
  112608673: serine/threonine-protein phosphatase 2A regulatory subunit B' [K11584]
  PPP2R5D (112622326): serine/threonine-protein phosphatase 2A 56 kDa regulatory subunit delta isoform isoform X1 [K11584]
  PPP2R5C (112628490): serine/threonine-protein phosphatase 2A 56 kDa regulatory subunit gamma isoform isoform X1 [K11584]
  PPP2R5E (112628689): serine/threonine-protein phosphatase 2A 56 kDa regulatory subunit epsilon isoform isoform X1 [K11584]
  PPP2R5A (112634244): serine/threonine-protein phosphatase 2A 56 kDa regulatory subunit alpha isoform [K11584]
  ASAH1 (112630412): acid ceramidase isoform X1 [K12348; EC 3.5.1.23]
  ASAH2 (112631358): neutral ceramidase isoform X1 [K12349; EC 3.5.1.23]
  SMPD1 (112605707): sphingomyelin phosphodiesterase isoform X1 [K12350; EC 3.1.4.12]
  SMPD2 (112623735): sphingomyelin phosphodiesterase 2 isoform X1 [K12351; EC 3.1.4.12]
  NOS3 (112620359): nitric oxide synthase, endothelial isoform X1 [K13242; EC 1.14.13.39]
  ROCK2 (112604719): rho-associated protein kinase 2 isoform X1 [K17388; EC 2.7.11.39]
  PRKCE (112604800): protein kinase C epsilon type [K18050; EC 2.7.11.13]
  112617420: protein kinase C zeta type-like [K18952; EC 2.7.11.13]
  PRKCZ (112622236): protein kinase C zeta type [K18952; EC 2.7.11.13]
  NSMAF (112629889): factor associated with neutral sphingomyelinase activation [K18953]
  PRKCB (112614190): protein kinase C beta type isoform X1 [K19662; EC 2.7.11.13]
  PRKCG (112613317): protein kinase C gamma type [K19663; EC 2.7.11.13]
  CERS5 (112635263): ceramide synthase 5 isoform X1 [K23727; EC 2.3.1.291]
  CERS6 (112635963): ceramide synthase 6 isoform X1 [K23727; EC 2.3.1.291]
  CERS4 (112612466): ceramide synthase 4 [K24621; EC 2.3.1.297]
  CERS2 (112620332): ceramide synthase 2 isoform X1 [K24621; EC 2.3.1.297]
  CERS3 (112628897): ceramide synthase 3 [K24622; EC 2.3.1.297, 2.3.1.298]
  SPTSSB (112618896): serine palmitoyltransferase small subunit [K26384]
  SPTSSA (112628920): serine palmitoyltransferase small subunit [K26384]
